Organism: Cellulomonas cellasea. Proteins placed by automatic annotation (unreviewed entries).

Other members. Genes: prcB (CCE01nite_40160, A0A4Y3L1M6), prcA (CCE01nite_40150, A0A4Y3L2Z6), pafA (CCE01nite_40140, A0A4Y3L3K6), pup (CCE01nite_40170, A0A4Y3L5D8)

Pathway: proteasomal Pup-dependent pathway (protein degradation) in Cellulomonas cellasea.
